MapMan bin: Chromatin organisation > DNA methylation > RNA-independent DNA methylation > ASI1-AIPP1-EDM2 chromatin silencing regulator complex > component ASI1/IBM2
Species: Magnolia biondii
Database: MapMan bin assignment (PLAZA 5.0)
Identifier: 12.5.2.5.1
Parent bin: Chromatin organisation > DNA methylation > RNA-independent DNA methylation > ASI1-AIPP1-EDM2 chromatin silencing regulator complex

Genes assigned to this bin (1):
- MBI19_g43183_MAGBIO
